One subsystem of EMBL GEMs Pedobacter arcticus A12, a genome-scale metabolic model of Pedobacter arcticus A12: 21 reactions and 27 genes.
The model file names no subsystems; reactions are grouped by the subsystem or pathway that their identifiers have in BiGG, VMH, KEGG or MetaCyc, so a group may be only a fragment of its pathway.

reaction | equation | compartment | EC | gene rule | PMID
Alcohol dehydrogenase (ethanol, NADP) | Ethanol + NADP+ ⇌ Acetaldehyde + H+ + NADPH | cytosol | 1.1.1.1, 1.1.1.184, 1.1.1.2 | WP_017257747.1 | -
Enolase | D-Glycerate 2-phosphate ⇌ H2O + Phosphoenolpyruvate | cytosol | 4.2.1.11 | WP_017257953.1 | -
Pyruvate kinase | ADP + H+ + Phosphoenolpyruvate → ATP + Pyruvate | cytosol | 2.7.1.40 | WP_017257999.1 or WP_017258002.1 | -
Phosphoenolpyruvate synthase | ATP + H2O + Pyruvate → AMP + 2 H+ + Phosphoenolpyruvate + Phosphate | cytosol | 2.7.9.2 | WP_017257179.1 | -
Glucose-1-phosphatase | D-Glucose 1-phosphate + H2O → D-Glucose + Phosphate | periplasm | 3.1.3.10 | WP_017256731.1 | -
Glycine-cleavage complex | NAD+ + Dihydrolipolprotein → H+ + NADH + Lipoylprotein | cytosol | 1.8.1.4 | WP_017259683.1 or WP_017260286.1 | -
Hexokinase (D-glucose:ATP) | ATP + D-Glucose → ADP + D-Glucose 6-phosphate + H+ | cytosol | 2.7.1.2 | WP_017257683.1 or WP_017258519.1 or WP_017259245.1 | -
Glucose-6-phosphate isomerase | D-Glucose 6-phosphate ⇌ D-Fructose 6-phosphate | cytosol | 5.3.1.9 | WP_017257090.1 | -
Phosphofructokinase | ATP + D-Fructose 6-phosphate → ADP + D-Fructose 1,6-bisphosphate + H+ | cytosol | 2.7.1.11 | WP_017256985.1 or WP_017259326.1 | -
Fructose-bisphosphate aldolase | D-Fructose 1,6-bisphosphate ⇌ Dihydroxyacetone phosphate + Glyceraldehyde 3-phosphate | cytosol | 4.1.2.13 | WP_017258989.1 | -
Triose-phosphate isomerase | Dihydroxyacetone phosphate ⇌ Glyceraldehyde 3-phosphate | cytosol | 5.3.1.1 | WP_017259257.1 or WP_017259673.1 | -
Glyceraldehyde-3-phosphate dehydrogenase | Glyceraldehyde 3-phosphate + NAD+ + Phosphate ⇌ 3-Phospho-D-glyceroyl phosphate + H+ + NADH | cytosol | 1.2.1.59 | WP_017259328.1 or WP_017259957.1 | -
Glyceraldehyde-3-phosphate dehydrogenase (NAD(P)+) (phosphorylating) | 3-Phospho-D-glyceroyl phosphate + H+ + NADPH → Glyceraldehyde 3-phosphate + NADP+ + Phosphate | cytosol | 1.2.1.59 | WP_017259957.1 | -
Phosphoglycerate kinase | 3-Phospho-D-glycerate + ATP ⇌ 3-Phospho-D-glyceroyl phosphate + ADP | cytosol | 2.7.2.3 | WP_017259673.1 | -
Fructose-bisphosphatase | D-Fructose 1,6-bisphosphate + H2O → D-Fructose 6-phosphate + Phosphate | cytosol | 3.1.3.11 | WP_017259359.1 | -
Phosphoglycerate mutase | D-Glycerate 2-phosphate ⇌ 3-Phospho-D-glycerate | cytosol | 5.4.2.12 | WP_017259159.1 or WP_017260291.1 or WP_026063196.1 | -
1,4-alpha-glucan branching enzyme (glycogen -> bglycogen) | Glycogen → Branching glycogen | cytosol | 2.4.1.18 | WP_017257583.1 | -
Glycogen debranching enzyme (bglycogen -> glycogen) | Branching glycogen → Glycogen | cytosol | 2.4.1.18 | - | -
Glycogen phosphorylase | Glycogen + Phosphate → D-Glucose 1-phosphate | cytosol | - | WP_017257583.1 | -
Glucose-1-phosphate adenylyltransferase | ATP + D-Glucose 1-phosphate + H+ → ADPglucose + Diphosphate | cytosol | 2.7.7.27 | WP_017256731.1 | -
Glycogen synthase (ADPGlc) | ADPglucose → ADP + Glycogen + H+ | cytosol | 2.4.1.21 | WP_017256732.1 or WP_017256750.1 or WP_017260294.1 | -

Genes: WP_017257747.1, WP_017257953.1, WP_017258989.1, WP_017259359.1, WP_017256731.1, WP_017259328.1, WP_017259957.1, WP_017259683.1, WP_017260286.1, WP_017257583.1, WP_017256732.1, WP_017256750.1, WP_017260294.1, WP_017257683.1, WP_017258519.1, WP_017259245.1, WP_017256985.1, WP_017259326.1, WP_017257090.1, WP_017259673.1, WP_017259159.1, WP_017260291.1, WP_026063196.1, WP_017257179.1, WP_017257999.1, WP_017258002.1, WP_017259257.1

Subsystem: Glycolysis / Gluconeogenesis